One subsystem of phaeogem Pelvetia canaliculata, a genome-scale metabolic model of Pelvetia canaliculata: 4 reactions and 3 genes.

- protoheme + 3 dioxygen + 6 a reduced ferredoxin [iron-sulfur] cluster + 8 H+ => (Z,Z)-biliverdin-IX α + Fe2+ + carbon monoxide + 6 an oxidized ferredoxin [iron-sulfur] cluster + 3 H2O in the cytosol. RXN-17523, encoded by P_canaliculata_contig40748_15929_1.
- (Z,Z)-biliverdin-IX α + 2 a reduced ferredoxin [iron-sulfur] cluster + 2 H+ => 15,16-dihydrobiliverdin + 2 an oxidized ferredoxin [iron-sulfur] cluster in the cytosol. 15,16-dihydrobiliverdin:ferredoxin oxidoreductase, encoded by P_canaliculata_contig23025_11211_1.
- 15,16-dihydrobiliverdin + 2 a reduced ferredoxin [iron-sulfur] cluster + 2 H+ => (3Z)-phycoerythrobilin + 2 an oxidized ferredoxin [iron-sulfur] cluster in the cytosol. (3Z)-phycoerythrobilin:ferredoxin oxidoreductase, encoded by P_canaliculata_contig10922_1195_1.
- (3Z)-phycoerythrobilin => (3E)-phycoerythrobilin in the cytosol. RXN-15985, no gene assigned.

Subsystem: phycoerythrobilin biosynthesis I